A KEGG organism pathway
Organism: Actinotignum schaalii (Prokaryotes > Bacteria > Actinomycetota > Actinotignum)
The steps and any description are KEGG's general ones. This genome's genes are matched to them by orthology.

## Reactions
* Phosphatidate => CDP-diacylglycerol. CTP + Phosphatidate <=> Diphosphate + CDP-diacylglycerol (R01799, EC 2.7.7.41). Catalysed by phosphatidate cytidylyltransferase: FB03_00660.
* sn-Glycero-3-phosphocholine => sn-Glycerol 3-phosphate + Choline. sn-Glycero-3-phosphocholine + H2O <=> Choline + sn-Glycerol 3-phosphate (R01030, EC 3.1.4.46). Catalysed by glycerophosphoryl diester phosphodiesterase: FB03_02515.
* sn-Glycero-3-phosphoethanolamine => Ethanolamine + sn-Glycerol 3-phosphate. sn-Glycero-3-phosphoethanolamine + H2O <=> Ethanolamine + sn-Glycerol 3-phosphate (R01470, EC 3.1.4.46). Catalysed by glycerophosphoryl diester phosphodiesterase: FB03_02515.
* Phosphatidylglycerol => Cardiolipin. 2 Phosphatidylglycerol <=> Cardiolipin + Glycerol (R07390, EC 2.7.8.-). Catalysed by cardiolipin synthase A/B: FB03_08915.

Name of this pathway: Glycerophospholipid metabolism - Actinotignum schaalii
KEGG pathway asg00564
Class: Metabolism > Lipid metabolism
